One subsystem of EMBL GEMs Paracoccus seriniphilus DSM 14827, a genome-scale metabolic model of Paracoccus seriniphilus DSM 14827: 26 reactions and 21 genes.
The model file names no subsystems; reactions are grouped by the subsystem or pathway that their identifiers have in BiGG, VMH, KEGG or MetaCyc, so a group may be only a fragment of its pathway.

reaction | equation | compartment | EC | gene rule | PMID
Murein D,D-endopeptidase (murein5px4p) (periplasm) | H2O + Two disacharide linked murein units, pentapeptide crosslinked tetrapeptide (A2pm->D-ala) (middle of chain) => Two linked disacharide pentapeptide and tetrapeptide murein units (uncrosslinked, middle of chain) | periplasm | - | WP_089343404.1 or WP_089345307.1 | -
Murein D,D-endopeptidase (murein4px4px4p) (periplasm) | H2O + Three disacharide linked murein units (tetrapeptide crosslinked tetrapeptide (A2pm->D-ala) & tetrapeptide corsslinked tetrapeptide (A2pm->D-ala)) (middle of chain) => Three disacharide linked murein units (tetrapeptide crosslinked tetrapeptide (A2pm->D-ala), one uncrosslinked tetrapaptide) (middle of chain) | periplasm | - | WP_089343404.1 or WP_089345307.1 | -
Murein lytic transglycosylase (murein4px4p4p) (periplasm) | Three disacharide linked murein units (tetrapeptide crosslinked tetrapeptide (A2pm->D-ala), one uncrosslinked tetrapaptide) (middle of chain) => N-Acetyl-D-glucosamine(anhydrous)N-Acetylmuramyl-tetrapeptide + Two disacharide linked murein units, tetrapeptide corsslinked tetrapeptide (A2pm->D-ala) (middle of chain) | periplasm | - | WP_089342625.1 or WP_089343362.1 or WP_089343774.1 or WP_089343860.1 | -
N-Acetyl-D-glucosamine(anhydrous)N-Acetylmuramyl-tetrapeptide amidase (periplasm) | N-Acetyl-D-glucosamine(anhydrous)N-Acetylmuramyl-tetrapeptide + H2O => L-alanine-D-glutamate-meso-2,6-diaminoheptanedioate-D-alanine + N-Acetyl-D-glucosamine(anhydrous)N-Acetylmuramic acid | periplasm | - | WP_089343180.1 | -
Tetrapeptide (LalaDgluMdapDala) transport via ABC system (periplasm) | ATP [cytosol] + H2O [cytosol] + L-alanine-D-glutamate-meso-2,6-diaminoheptanedioate-D-alanine [periplasm] => L-alanine-D-glutamate-meso-2,6-diaminoheptanedioate-D-alanine [cytosol] + ADP [cytosol] + H+ [cytosol] + Phosphate [cytosol] | several | - | WP_089342984.1 and WP_089342985.1 and WP_089342986.1 and WP_089342987.1 and WP_089342988.1 | -
Tetrapeptide L,D-carboxypeptidase | L-alanine-D-glutamate-meso-2,6-diaminoheptanedioate-D-alanine + H2O => L-alanine-D-glutamate-meso-2,6-diaminoheptanedioate + D-Alanine | cytosol | - | - | -
UDP-N-acetylmuramate:L-alanyl-gamma-D-glutamyl-meso-diaminopimelate ligase | L-alanine-D-glutamate-meso-2,6-diaminoheptanedioate + ATP + UDP-N-acetylmuramate => ADP + H+ + Phosphate + UDP-N-acetylmuramoyl-L-alanyl-D-gamma-glutamyl-meso-2,6-diaminopimelate | cytosol | - | - | -
GlcNAc-anhMurNAc tetrapeptide transport in via proton symport (periplasm) | N-Acetyl-D-glucosamine(anhydrous)N-Acetylmuramyl-tetrapeptide [periplasm] + H+ [periplasm] => N-Acetyl-D-glucosamine(anhydrous)N-Acetylmuramyl-tetrapeptide [cytosol] + H+ [cytosol] | several | - | - | -
N-Acetyl-D-glucosamine(anhydrous)N-Acetylmuramyl-tetrapeptide amidase | N-Acetyl-D-glucosamine(anhydrous)N-Acetylmuramyl-tetrapeptide + H2O => L-alanine-D-glutamate-meso-2,6-diaminoheptanedioate-D-alanine + N-Acetyl-D-glucosamine(anhydrous)N-Acetylmuramic acid | cytosol | - | WP_089344748.1 | -
N-Acetyl-D-glucosamine(anhydrous)N-Acetylmuramyl beta -1,4-N-acetylglucosaminidase | N-Acetyl-D-glucosamine(anhydrous)N-Acetylmuramic acid + H2O => N-Acetyl-D-glucosamine + 1,6-anhydrous-N-Acetylmuramate | cytosol | - | WP_089342707.1 | -
N-acetylglucosamine kinase | N-Acetyl-D-glucosamine + ATP => N-Acetyl-D-glucosamine 6-phosphate + ADP + H+ | cytosol | 2.7.1.59 | WP_089344051.1 | -
1,6-anhydrous-N-Acetylmuramate kinase | 1,6-anhydrous-N-Acetylmuramate + ATP + H2O => N-acetylmuramate 6-phosphate + ADP + H+ | cytosol | - | WP_089344105.1 | -
N-Acetyl-D-glucosamine(anhydrous)N-Acetylmuramyl-tetrapeptide beta -1,4-N-acetylglucosaminidase | N-Acetyl-D-glucosamine(anhydrous)N-Acetylmuramyl-tetrapeptide + H2O => N-Acetyl-D-glucosamine + 1,6-anhydrous-N-Acetylmuramyl-tetrapeptide | cytosol | - | WP_089342707.1 | -
Anhydrous-N-Acetylmuramyl-tetrapeptide amidase | 1,6-anhydrous-N-Acetylmuramyl-tetrapeptide + H2O => L-alanine-D-glutamate-meso-2,6-diaminoheptanedioate-D-alanine + 1,6-anhydrous-N-Acetylmuramate | cytosol | - | WP_089344748.1 | -
Murein D,D-endopeptidase (murein4px4p) (periplasm) | H2O + Two disacharide linked murein units, tetrapeptide corsslinked tetrapeptide (A2pm->D-ala) (middle of chain) => Two linked disacharide tetrapeptide murein units (uncrosslinked, middle of chain) | periplasm | - | WP_089343404.1 or WP_089345307.1 | -
Murein lytic transglycosylase (murein4p4p) (periplasm) | Two linked disacharide tetrapeptide murein units (uncrosslinked, middle of chain) => 2 N-Acetyl-D-glucosamine(anhydrous)N-Acetylmuramyl-tetrapeptide | periplasm | - | WP_089342625.1 or WP_089343362.1 or WP_089343774.1 or WP_089343860.1 | -
Murein L,D-endopeptidase (murein3px3p) (periplasm) | H2O + Two disacharide linked murein units, tripeptide crosslinked tripeptide (A2pm->A2pm) (middle of chain) => Two linked disacharide tripeptide murein units (uncrosslinked, middle of chain) | periplasm | - | WP_089342599.1 or WP_089344570.1 or WP_089344594.1 or WP_089345341.1 or WP_089345381.1 | -
Murein lytic transglycosylase (murein3p3p) (periplasm) | Two linked disacharide tripeptide murein units (uncrosslinked, middle of chain) => 2 N-Acetyl-D-glucosamine(anhydrous)N-Acetylmuramyl-tripeptide | periplasm | - | WP_089342625.1 or WP_089343362.1 or WP_089343774.1 or WP_089343860.1 | -
N-Acetyl-D-glucosamine(anhydrous)N-Acetylmuramyl-tripeptide amidase (periplasm) | N-Acetyl-D-glucosamine(anhydrous)N-Acetylmuramyl-tripeptide + H2O => L-alanine-D-glutamate-meso-2,6-diaminoheptanedioate + N-Acetyl-D-glucosamine(anhydrous)N-Acetylmuramic acid | periplasm | - | WP_089343180.1 | -
Tripeptide (LalaDgluMdap) transport via ABC system (periplasm) | ATP [cytosol] + H2O [cytosol] + L-alanine-D-glutamate-meso-2,6-diaminoheptanedioate [periplasm] => L-alanine-D-glutamate-meso-2,6-diaminoheptanedioate [cytosol] + ADP [cytosol] + H+ [cytosol] + Phosphate [cytosol] | several | - | WP_089342984.1 and WP_089342985.1 and WP_089342986.1 and WP_089342987.1 and WP_089342988.1 | -
GlcNAc-anhMurNAc tripeptide transport in via proton symport (periplasm) | N-Acetyl-D-glucosamine(anhydrous)N-Acetylmuramyl-tripeptide [periplasm] + H+ [periplasm] => N-Acetyl-D-glucosamine(anhydrous)N-Acetylmuramyl-tripeptide [cytosol] + H+ [cytosol] | several | - | - | -
N-Acetyl-D-glucosamine(anhydrous)N-Acetylmuramyl-tripeptide amidase | N-Acetyl-D-glucosamine(anhydrous)N-Acetylmuramyl-tripeptide + H2O => L-alanine-D-glutamate-meso-2,6-diaminoheptanedioate + N-Acetyl-D-glucosamine(anhydrous)N-Acetylmuramic acid | cytosol | - | WP_089344748.1 | -
N-Acetyl-D-glucosamine(anhydrous)N-Acetylmuramyl-tripeptide beta -1,4-N-acetylglucosaminidase | N-Acetyl-D-glucosamine(anhydrous)N-Acetylmuramyl-tripeptide + H2O => N-Acetyl-D-glucosamine + 1,6-anhydrous-N-Acetylmuramyl-tripeptide | cytosol | - | WP_089342707.1 | -
Anhydrous-N-Acetylmuramyl-tripeptide amidase | 1,6-anhydrous-N-Acetylmuramyl-tripeptide + H2O => L-alanine-D-glutamate-meso-2,6-diaminoheptanedioate + 1,6-anhydrous-N-Acetylmuramate | cytosol | - | WP_089344748.1 | -
Murein L,D-endopeptidase (murein5px3p) (periplasm) | H2O + Two disacharide linked murein units, pentapeptide corsslinked tripeptide (A2pm->A2pm) (middle of chain) => Two linked disacharide pentapeptide and tripeptide murein units (uncrosslinked, middle of chain) | periplasm | - | WP_089342599.1 or WP_089344570.1 or WP_089344594.1 or WP_089345341.1 or WP_089345381.1 | -
Murein lytic transglycosylase (murein4p3p) (periplasm) | Two linked disacharide tetrapeptide and tripeptide murein units (uncrosslinked, middle of chain) => N-Acetyl-D-glucosamine(anhydrous)N-Acetylmuramyl-tripeptide + N-Acetyl-D-glucosamine(anhydrous)N-Acetylmuramyl-tetrapeptide | periplasm | - | WP_089342625.1 or WP_089343362.1 or WP_089343774.1 or WP_089343860.1 | -

Genes: WP_089342984.1, WP_089342985.1, WP_089342986.1, WP_089342987.1, WP_089342988.1, WP_089344051.1, WP_089344748.1, WP_089343180.1, WP_089342707.1, WP_089344105.1, WP_089343404.1, WP_089345307.1, WP_089342599.1, WP_089344570.1, WP_089344594.1, WP_089345341.1, WP_089345381.1, WP_089342625.1, WP_089343362.1, WP_089343774.1, WP_089343860.1

Subsystem: Murein Recycling